Organism: Dictyostelium discoideum

Inferred computationally, by protein orthology, from the curated human pathway; names of forms and residue numbers follow that pathway's proteins.

Steps (the source gives no order):

Reaction 1: SUMOylation of PCNA with SUMO1
Equation: PCNA + 3 SUMO1:C93-UBE2I => monoSUMO1-K164,K254,K-PCNA + 3 ubc9
Location: nucleoplasm
Catalysed by: SUMO1:C93-UBE2I, SUMO transferase activity (active unit: ubc9)
Where:
  SUMO1:C93-UBE2I = complex of SUMO1-C93-UBE2I (ubc9), Homologues of UBE2I-G97-SUMO1
  SUMO1-C93-UBE2I (ubc9): with S-(glycyl)-L-cysteine (Cys-Gly) at 93
  Homologues of UBE2I-G97-SUMO1 = any of UBE2I-G97-SUMO1 (DDB_G0267886), SUMO(2-97) {S-(glycyl)-L-cysteine (Cys-Gly) at 97}
  UBE2I-G97-SUMO1 (DDB_G0267886): with S-(glycyl)-L-cysteine (Cys-Gly) at 97
  monoSUMO1-K164,K254,K-PCNA: with sumoylated lysine at 164, sumoylated lysine at 254, sumoylated lysine
Evidence (PubMed): 21167178, 15931174, 25114211, 22457066, 15989970
Follows, from another pathway: Transfer of SUMO1 from E1 to UBE2I (UBC9)

Reaction 2: PIAS4 SUMOylates TOP2A with SUMO2,3
Equation: 2 UBE2I:SUMO2,UBE2I:SUMO3 + TOP2A => 2 ubc9 + polySUMO2,3-TOP2A (top2)
Location: nucleoplasm
Catalysed by: Homologues of PIAS4, SUMO transferase activity
Where:
  UBE2I:SUMO2,UBE2I:SUMO3 = any of SUMO2:UBE2I, SUMO3:UBE2I
  SUMO2:UBE2I = complex of UBE2I-G93-SUMO2 (DDB_G0282161), SUMO2-C93-UBE2I (ubc9)
  UBE2I-G93-SUMO2 (DDB_G0282161): with S-(glycyl)-L-cysteine (Cys-Gly) at 93
  SUMO2-C93-UBE2I (ubc9): with S-(glycyl)-L-cysteine (Cys-Gly) at 93
  SUMO3:UBE2I = complex of SUMO3-C93-UBE2I (ubc9), UBE2I-G92-SUMO3 (DDB_G0282161)
  SUMO3-C93-UBE2I (ubc9): with S-(glycyl)-L-cysteine (Cys-Gly) at 93
  UBE2I-G92-SUMO3 (DDB_G0282161): with S-(glycyl)-L-cysteine (Cys-Gly) at 92
  polySUMO2,3-TOP2A (top2): with sumoylated lysine
  Homologues of PIAS4 = any of PIAS4 (DDB_G0280603), pisA (DDB_G0274743)(2-510)
Evidence (PubMed): 25114211, 24782567, 18381449, 17183683

Reaction 3: SUMOylation of TOP2A with SUMO1
Equation: TOP2A + SUMO1:C93-UBE2I => ubc9 + monoSUMO1-K-TOP2A (top2)
Location: nucleoplasm
Catalysed by: SUMO1:C93-UBE2I, SUMO transferase activity (active unit: ubc9)
Where:
  monoSUMO1-K-TOP2A (top2): with sumoylated lysine
Evidence (PubMed): 10862613, 25114211, 19596686, 18394993
Follows, from another pathway: Transfer of SUMO1 from E1 to UBE2I (UBC9)

Reaction 4: SUMOylation of TOP1 with SUMO1
Equation: TOP1 + SUMO1:C93-UBE2I => monoSUMO1-K117-TOP1 + ubc9
Location: nucleoplasm
Catalysed by: SUMO1:C93-UBE2I, SUMO transferase activity (active unit: ubc9)
Where:
  monoSUMO1-K117-TOP1: with sumoylated lysine at 117
Evidence (PubMed): 11709553, 25114211, 12149243, 10759568
Follows, from another pathway: Transfer of SUMO1 from E1 to UBE2I (UBC9)

Reaction 5: SUMOylation of TOP2B with SUMO1
Equation: Homologues of TOP2B + SUMO1:C93-UBE2I => ubc9 + Homologues of monoSUMO1-K-TOP2B
Location: nucleoplasm
Catalysed by: SUMO1:C93-UBE2I, SUMO transferase activity (active unit: ubc9)
Where:
  Homologues of TOP2B = any of TOP2B (top2mt), TOP2B
  Homologues of monoSUMO1-K-TOP2B = any of monoSUMO1-K-TOP2B (top2mt), monoSUMO1-K-TOP2B (top2)
  monoSUMO1-K-TOP2B (top2mt): with sumoylated lysine
  monoSUMO1-K-TOP2B (top2): with sumoylated lysine
Evidence (PubMed): 10862613, 12832072
Follows, from another pathway: Transfer of SUMO1 from E1 to UBE2I (UBC9)

Members (10): DDB_G0267886, DDB_G0274743, DDB_G0280603, DDB_G0282161, SUMO, pcna, top1, top2, top2mt, ubc9

These steps make up the pathway: SUMOylation of DNA replication proteins
Reactome R-DDI-4615885

Parent pathway: SUMO E3 ligases SUMOylate target proteins

Evidence (PubMed): 22732495, 16368276, 22812528, 17031663, 22918591